MapMan bin: Cell division > cell cycle organisation > sister chromatid separation > spindle assembly checkpoint machinery > checkpoint protein *(MAD2)
Species: Solanum tuberosum
Database: MapMan bin assignment (Mercator4 v7, UniTato)
Identifier: 12.2.5.5.4
Parent bin: Cell division > cell cycle organisation > sister chromatid separation > spindle assembly checkpoint machinery

Genes assigned to this bin (1):
- Soltu.DM.05G010760
